Heme A biosynthesis in Bradyrhizobium huanghuaihaiense

Class: Porphyrin-containing compound metabolism. Proteins placed by automatic annotation (unreviewed entries).

Sub-pathway: heme A from heme O
Step 1 of 1: heme a synthase (EC 1.17.99.9). Genes: ctaA (IQ16_03258, A0A562RP25)
  Fe(II)-heme o + 2 A + H2O = Fe(II)-heme a + 2 AH2 [RHEA:63388]
